Peptidyl-diphthamide biosynthesis in Paracoccidioides brasiliensis

Class: Protein modification. Proteins placed by automatic annotation (unreviewed entries).

Member: 2-(3-amino-3-carboxypropyl)histidine synthase (EC 2.5.1.108). Genes: PADG_07032 (C1GIE6)
  L-histidyl-[translation elongation factor 2] + S-adenosyl-L-methionine = 2-[(3S)-amino-3-carboxypropyl]-L-histidyl-[translation elongation factor 2] + S-methyl-5'-thioadenosine + H(+) [RHEA:36783]
Member: diphthine methyl ester synthase (EC 2.1.1.314). Genes: PADG_00839 (C1FYG3)
  2-[(3S)-amino-3-carboxypropyl]-L-histidyl-[translation elongation factor 2] + 4 S-adenosyl-L-methionine = diphthine methyl ester-[translation elongation factor 2] + 4 S-adenosyl-L-homocysteine + 3 H(+) [RHEA:42652]
Member. Genes: PADG_11292 (A0A0A0HWL9)
  2 [3Fe-4S](0)-[protein] + 2 Fe(2+)-[Dph3] + NADH = 2 [4Fe-4S](1+)-[protein] + 2 [Dph3] + NAD(+) + H(+) [RHEA:71239]
  [3Fe-4S](1+)-[protein] + Fe(2+)-[Dph3] = [3Fe-4S](0)-[protein] + Fe(3+)-[Dph3] [RHEA:71235]
Other members. Genes: PADG_01251 (C1G2T5), PADG_03162 (C1G7K7)
